# Vesicle trafficking > endocytic trafficking > ESCRT-mediated sorting > ESCRT-I complex > component VPS23

Organism: Medicago truncatula
Source: MapMan bin assignment (PLAZA 5.0)

Genes assigned to this bin (1):
- Medtr4g075250

Identifier: 22.4.1.1.1
Parent bin: Vesicle trafficking > endocytic trafficking > ESCRT-mediated sorting > ESCRT-I complex
